Organism: Chryseobacterium glaciei. Proteins placed by automatic annotation (unreviewed entries).

Sub-pathway: (S)-3-hydroxy-3-methylglutaryl-CoA from (R)-mevalonate
Step 1 of 1: hydroxymethylglutaryl-CoA reductase (EC 1.1.1.88). Genes: A0O34_12675 (A0A172XWT7)
  (R)-mevalonate + 2 NAD(+) + CoA = (3S)-3-hydroxy-3-methylglutaryl-CoA + 2 NADH + 2 H(+) [RHEA:14833]

Pathway: (R)-mevalonate degradation (metabolic intermediate metabolism) in Chryseobacterium glaciei.
